Organism: Cucumis sativus L.
Source: MapMan bin assignment (PLAZA 5.0)

Subgroup 1 (3):
CsaV3_3G048610, CsaV3_3G048310, CsaV3_3G035620

Subgroup 2 (2):
CsaV3_4G002200, CsaV3_1G000040

Subgroup 3 (1):
CsaV3_6G043470

MapMan bin: Cell wall organisation > hemicellulose > xylan > biosynthesis > xylosyltransferase activities
Identifier: 21.2.2.1.3
Parent bin: Cell wall organisation > hemicellulose > xylan > biosynthesis
Child terms with annotated genes: Cell wall organisation > hemicellulose > xylan > biosynthesis > xylosyltransferase activities > xylosyltransferase (IRX9) (3); Cell wall organisation > hemicellulose > xylan > biosynthesis > xylosyltransferase activities > xylosyltransferase (IRX10) (2); Cell wall organisation > hemicellulose > xylan > biosynthesis > xylosyltransferase activities > xylosyltransferase (IRX14) (1)
